# RNA processing > organelle machinery > RNA modification > C-to-U RNA editing > PPR-type RNA editing factor activities > RNA editing factor (SEL1/PDM1)

Organism: Durio zibethinus
Source: MapMan bin assignment (PLAZA 5.0)

Genes assigned to this bin (1):
- Duzib041G0426

Identifier: 16.11.3.3.4.39
Parent bin: RNA processing > organelle machinery > RNA modification > C-to-U RNA editing > PPR-type RNA editing factor activities
